Treponema vincentii OMZ 862

Carbohydrate-active enzymes of this genome, by CAZy family (locus or protein name [GenBank protein]).
Taxonomy ID: 69710
Lineage: cellular organisms; Bacteria; Pseudomonadati; Spirochaetota; Spirochaetia; Treponematales; Treponemataceae; Treponema
Glycoside Hydrolases (GH) in 24 proteins; GlycosylTransferases (GT) in 22 proteins; Carbohydrate Esterases (CE) in 2 proteins; Carbohydrate-Binding Modules (CBM) in 9 proteins

GH2 (3): E4N73_08630 [UTC48897.1]; E4N73_01495 [UTC47604.1]; E4N73_05385 [UTC48299.1]
GH3 (3): E4N73_01405 [UTC47586.1]; E4N73_11355 [UTC49373.1]; E4N73_06760 [UTC48552.1]
GH13 (2): E4N73_06750 [UTC48550.1]; E4N73_09625 [UTC49080.1]
GH20 (1): E4N73_01095 [UTC47524.1]
GH23 (1): E4N73_11535 [UTC49398.1]
GH23+CBM50+CBM50 (1): E4N73_06780 [UTC48556.1]
GH57 (2): E4N73_05475 [UTC48316.1]; E4N73_07050 [UTC48608.1]
GH63 (2): E4N73_01500 [UTC47605.1]; E4N73_02855 [UTC49585.1]
GH77 (2): E4N73_01845 [UTC47670.1]; E4N73_00060 (MalQ) [UTC47340.1]
GH166 (1): E4N73_11640 [UTC49417.1]
GH171 (2): E4N73_06765 [UTC48553.1]; E4N73_02965 [UTC47863.1]
GHnc (1): E4N73_07285 [UTC48652.1]
GT2 (4): E4N73_03870 [UTC48030.1]; E4N73_01045 [UTC47515.1]; E4N73_08295 [UTC48838.1]; E4N73_06725 [UTC48545.1]
GT4 (6): E4N73_01705 [UTC47643.1]; E4N73_05015 [UTC48231.1]; E4N73_05085 [UTC48244.1]; E4N73_12335 [UTC49685.1]; E4N73_12340 [UTC49538.1]; E4N73_05055 [UTC48239.1]
GT5 (2): E4N73_04755 [UTC48183.1]; E4N73_09205 (GlgA) [UTC49002.1]
GT26 (1): E4N73_02955 [UTC47861.1]
GT28 (2): E4N73_11425 [UTC49384.1]; E4N73_07135 (MurG) [UTC48624.1]
GT35 (1): E4N73_04935 [UTC48217.1]
GT51 (3): E4N73_05750 (PbpC) [UTC48367.1]; E4N73_05380 [UTC48298.1]; E4N73_08125 [UTC48806.1]
GT119 (2): E4N73_06280 (RodA) [UTC48460.1]; E4N73_09100 (FtsW) [UTC48982.1]
GTnc (1): E4N73_06475 [UTC48496.1]
CE4 (1): E4N73_00975 (fragment) [UTC47502.1]
CE9 (1): E4N73_07605 (NagA) [UTC48708.1]
CBM34+GH13 (1): E4N73_06405 [UTC48482.1]
CBM48+GH13 (2): E4N73_04930 (GlgX) [UTC48216.1]; E4N73_06395 [UTC48480.1]
CBM50 (2): E4N73_11530 [UTC49397.1]; E4N73_04060 [UTC48062.1]
CBM50+CBM50 (3): E4N73_07305 [UTC49627.1]; E4N73_00250 [UTC47377.1]; E4N73_12500 [UTC49566.1]